One subsystem of EMBL GEMs Rhodococcus yunnanensis NBRC 103083, a genome-scale metabolic model of Rhodococcus yunnanensis NBRC 103083: 8 reactions and 12 genes.
The model file names no subsystems; reactions are grouped by the subsystem or pathway that their identifiers have in BiGG, VMH, KEGG or MetaCyc, so a group may be only a fragment of its pathway.

- Mycothiol (reduced) + Bimane -> 2 H+ + Bimane conjugated mycothiol (mtb) in the cytosol. BMNMSHS, no gene assigned.
- ATP + L-Cysteine + 1D-myo-inositol 2-deoxy-D-glucopyranoside -> AMP + 2 H+ + Diphosphate + Cys-1D-myo-inositol 2-deoxy-D-glucopyranoside in the cytosol. Cys-1D-myo-inositol 2-deoxy-D-glucopyranoside synthase, encoded by WP_072801835.1.
- 2 H+ [cytosol] + Menaquinol 8 [cytosol] + 0.5 O2 [cytosol] -> H2O [cytosol] + Menaquinone 8 [cytosol] + 2 H+ [extracellular space]. CYTBD2, encoded by WP_072806792.1 and WP_072806793.1 and WP_072806794.1 and WP_072806849.1.
- Formyl-CoA + H2O -> CoA + Formate + H+ in the cytosol. Formyl coa hydrolase (EC 3.1.2.10), encoded by WP_072801944.1.
- NADP+ + 2 Mycothiol (reduced) <-> H+ + NADPH + Mycothiol (oxidized - dimer) in the cytosol. MYCTR, encoded by WP_072802128.1.
- Oxidized glutathione + 2 Mycothiol (reduced) <-> 2 Reduced glutathione + Mycothiol (oxidized - dimer) in the cytosol. MYCTR2, encoded by WP_072802128.1.
- Hydrogen peroxide + Methanol -> Formaldehyde + 2 H2O in the cytosol. Peroxidase (multiple substrates) (EC 1.11.1.7), encoded by WP_072803754.1.
- Formaldehyde + H2O + NAD+ -> Formate + 2 H+ + NADH in the cytosol. Aldehyde dehydrogenase  formaldehyde  NAD (EC 1.2.1.46), encoded by WP_072802002.1 or WP_072802401.1 or WP_072803251.1 or WP_072806194.1.

Subsystem: Redox Metabolism